Organism: Streptomyces zagrosensis. Proteins placed by automatic annotation (unreviewed entries).

Sub-pathway: 1-deoxy-D-xylulose 5-phosphate from D-glyceraldehyde 3-phosphate and pyruvate
Step 1 of 1: 1-deoxy-D-xylulose-5-phosphate synthase (EC 2.2.1.7). Genes: dxs (FHS42_003129, A0A7W9Q9W2)
  D-glyceraldehyde 3-phosphate + pyruvate + H(+) = 1-deoxy-D-xylulose 5-phosphate + CO2 [RHEA:12605]

Pathway: 1-deoxy-D-xylulose 5-phosphate biosynthesis (metabolic intermediate biosynthesis) in Streptomyces zagrosensis.
